Pantothenate/CoA biosynthesis in Candidatus Mycosynbacter amalyticus

Genome GCF_025273655.1 (Other_Bacteria); 1 of 13 orthologous groups present.

- CoaE, Dephospho-CoA kinase (COG0237; EC 2.7.1.24): GII36_RS00605 (WP_260763643.1, 188 aa), GII36_RS00610 (WP_260763645.1, 191 aa)
Not found in this genome: PanB (COG0413), PanE (COG1893), PanD (COG0853), GadA (COG0076), PanC (COG0414), aPPS (COG1701), CoaA (COG1072), PanK (COG5146), PoK (COG1829), CoaBC (COG0452), CoaD (COG0669), CAB4 (COG1019)
